Riboflavin/FAD biosynthesis in Aurantiacibacter gangjinensis JCM 15420

Genome GCF_001886695.1 (Alphaproteobacteria); 7 of 12 orthologous groups present.

- ribA, GTP cyclohydrolase II (COG0807; EC 3.5.4.25): BMF35_RS02315 (WP_156172106.1, 344 aa), BMF35_RS09275 (WP_047005692.1, 416 aa)
- RibD1, Diaminohydroxyphosphoribosylaminopyrimidine deaminase (COG0117; EC 3.5.4.26): BMF35_RS05360 (WP_236781569.1, 336 aa)
- RibD2, 5-amino-6-(5-phosphoribosylamino)uracil reductase (COG1985; EC 1.1.1.193): BMF35_RS05360 (WP_236781569.1, 336 aa)
- RibB, 3,4-dihydroxy-2-butanone 4-phosphate synthase (COG0108; EC 4.1.99.12): BMF35_RS09275 (WP_047005692.1, 416 aa)
- RibE, 6,7-dimethyl-8-ribityllumazine synthase (COG0054; EC 2.5.1.78): BMF35_RS09270 (WP_047005691.1, 139 aa)
- RibC, Riboflavin synthase (COG0307; EC 2.5.1.9): BMF35_RS05355 (WP_047007215.1, 206 aa)
- RibF1, FAD synthase (COG0196; EC 2.7.7.2): BMF35_RS03785 (WP_047006978.1, 308 aa)
Not found in this genome: gch3 (COG2429), ArfB (COG1402), RibCA (COG1731), RifK (COG1339), RibL (COG0615)
